A KEGG organism pathway
Organism: Pectobacterium atrosepticum JG10-08 (Prokaryotes > Bacteria > Enterobacteria > Pectobacterium)
Genes are placed on KEGG's reference pathway by orthology. The organism may not use every step.

## Reaction sequence 1
1. alpha-D-Glucose => alpha-D-Glucose 6-phosphate. ATP + alpha-D-Glucose <=> ADP + alpha-D-Glucose 6-phosphate (R01786, EC 2.7.1.2). Catalysed by glucokinase: glk (EV46_07090).
2. alpha-D-Glucose 6-phosphate <=> D-Fructose 6-phosphate (R13199, EC 5.3.1.9). Catalysed by glucose-6-phosphate isomerase: pgi (EV46_19525).
3. D-Fructose 6-phosphate => D-Fructose 1,6-bisphosphate. ATP + D-Fructose 6-phosphate <=> ADP + D-Fructose 1,6-bisphosphate (R00756, EC 2.7.1.11). Catalysed by 6-phosphofructokinase 1: EV46_11320, EV46_21445.
4. D-Fructose 1,6-bisphosphate <=> Glycerone phosphate + D-Glyceraldehyde 3-phosphate (R01068, EC 4.1.2.13). Catalysed by fructose-bisphosphate aldolase, class II: EV46_01810, EV46_01815, EV46_19180.
5. Glycerone phosphate <=> D-Glyceraldehyde 3-phosphate. D-Glyceraldehyde 3-phosphate <=> Glycerone phosphate (R01015, EC 5.3.1.1). Catalysed by triosephosphate isomerase (TIM): EV46_03985, EV46_21345.
6. D-Glyceraldehyde 3-phosphate <=> 3-Phospho-D-glyceroyl phosphate. D-Glyceraldehyde 3-phosphate + Orthophosphate + NAD+ <=> 3-Phospho-D-glyceroyl phosphate + NADH + H+ (R01061, EC 1.2.1.12). Catalysed by glyceraldehyde 3-phosphate dehydrogenase (phosphorylating): EV46_11280.
7. 3-Phospho-D-glyceroyl phosphate <=> 3-Phospho-D-glycerate. ATP + 3-Phospho-D-glycerate <=> ADP + 3-Phospho-D-glyceroyl phosphate (R01512, EC 2.7.2.3). Catalysed by phosphoglycerate kinase: EV46_19185.
8. 3-Phospho-D-glycerate <=> 2-Phospho-D-glycerate. 2-Phospho-D-glycerate <=> 3-Phospho-D-glycerate (R01518, EC 5.4.2.11). Catalysed by 2,3-bisphosphoglycerate-dependent phosphoglycerate mutase: gpmA (EV46_06995); 2,3-bisphosphoglycerate-dependent phosphoglycerate mutase: EV46_19110.
9. 2-Phospho-D-glycerate <=> Phosphoenolpyruvate. 2-Phospho-D-glycerate <=> Phosphoenolpyruvate + H2O (R00658, EC 4.2.1.11). Catalysed by enolase 1/2/3: eno (EV46_17695).
10. Phosphoenolpyruvate => Pyruvate. ATP + Pyruvate <=> ADP + Phosphoenolpyruvate (R00200, EC 2.7.1.40). Catalysed by pyruvate kinase: EV46_08950, EV46_11950.

## Reaction sequence 2
1. Oxaloacetate => Phosphoenolpyruvate. ATP + Oxaloacetate <=> ADP + Phosphoenolpyruvate + CO2 (R00341, EC 4.1.1.49). Catalysed by phosphoenolpyruvate carboxykinase (ATP): EV46_20430.
2. Phosphoenolpyruvate <=> 2-Phospho-D-glycerate. Reaction R00658 (eno), as in step 9 of reaction sequence 1.
3. 2-Phospho-D-glycerate <=> 3-Phospho-D-glycerate. Reaction R01518 (gpmA, EV46_19110), as in step 8 of reaction sequence 1.
4. 3-Phospho-D-glycerate <=> 3-Phospho-D-glyceroyl phosphate. Reaction R01512 (EV46_19185), as in step 7 of reaction sequence 1.
5. 3-Phospho-D-glyceroyl phosphate <=> D-Glyceraldehyde 3-phosphate. Reaction R01061 (EV46_11280), as in step 6 of reaction sequence 1.
6. D-Glyceraldehyde 3-phosphate <=> Glycerone phosphate. Reaction R01015 (EV46_03985, EV46_21345), as in step 5 of reaction sequence 1.
7. Glycerone phosphate + D-Glyceraldehyde 3-phosphate <=> D-Fructose 1,6-bisphosphate. Reaction R01068 (EV46_01810, EV46_01815, EV46_19180), as in step 4 of reaction sequence 1.
8. D-Fructose 1,6-bisphosphate => D-Fructose 6-phosphate. D-Fructose 1,6-bisphosphate + H2O <=> D-Fructose 6-phosphate + Orthophosphate (R00762, EC 3.1.3.11). Catalysed by fructose-1,6-bisphosphatase II: EV46_21325; fructose-1,6-bisphosphatase I: EV46_19265.

## Reaction sequence 3
1. Pyruvate + Thiamin diphosphate => 2-(alpha-Hydroxyethyl)thiamine diphosphate. Pyruvate + Thiamin diphosphate <=> 2-(alpha-Hydroxyethyl)thiamine diphosphate + CO2 (R00014, EC 1.2.4.1). Catalysed by pyruvate dehydrogenase E1 component: aceE (EV46_18575).
2. 2-(alpha-Hydroxyethyl)thiamine diphosphate + Enzyme N6-(lipoyl)lysine <=> [Dihydrolipoyllysine-residue acetyltransferase] S-acetyldihydrolipoyllysine + Thiamin diphosphate (R03270, EC 1.2.4.1). Catalysed by pyruvate dehydrogenase E1 component: aceE.
3. [Dihydrolipoyllysine-residue acetyltransferase] S-acetyldihydrolipoyllysine <=> Acetyl-CoA + Enzyme N6-(dihydrolipoyl)lysine. Acetyl-CoA + Enzyme N6-(dihydrolipoyl)lysine <=> CoA + [Dihydrolipoyllysine-residue acetyltransferase] S-acetyldihydrolipoyllysine (R02569, EC 2.3.1.12). Catalysed by pyruvate dehydrogenase E2 component (dihydrolipoyllysine-residue acetyltransferase): aceF (EV46_18570).
* Alternative to steps 1-3: Pyruvate => Acetyl-CoA. Pyruvate + CoA + NAD+ <=> Acetyl-CoA + CO2 + NADH + H+ (R00209, EC 1.2.1.104). Catalysed by pyruvate dehydrogenase E1 component: aceE; dihydrolipoyl dehydrogenase: EV46_18565; pyruvate dehydrogenase E2 component (dihydrolipoyllysine-residue acetyltransferase): aceF. Alternatively: 2 Reduced ferredoxin + Acetyl-CoA + CO2 + 2 H+ <=> 2 Oxidized ferredoxin + Pyruvate + CoA (R01196, EC 1.2.7.1). Catalysed by pyruvate-ferredoxin/flavodoxin oxidoreductase: EV46_03640, EV46_14595. Alternatively: Pyruvate + CoA + Oxidized flavodoxin <=> Acetyl-CoA + CO2 + Reduced flavodoxin (R10866, EC 1.2.8.1). Catalysed by pyruvate-ferredoxin/flavodoxin oxidoreductase: EV46_03640, EV46_14595.
4. Enzyme N6-(dihydrolipoyl)lysine <=> Enzyme N6-(lipoyl)lysine. Enzyme N6-(dihydrolipoyl)lysine + NAD+ <=> Enzyme N6-(lipoyl)lysine + NADH + H+ (R07618, EC 1.8.1.4). Catalysed by dihydrolipoyl dehydrogenase: EV46_18565.

## Further reactions
* alpha-D-Glucose <=> beta-D-Glucose (R01602, EC 5.1.3.3). Catalysed by aldose 1-epimerase: galM (EV46_07025).
* beta-D-Glucose => beta-D-Glucose 6-phosphate. ATP + beta-D-Glucose <=> ADP + beta-D-Glucose 6-phosphate (R01600, EC 2.7.1.2). Catalysed by glucokinase: glk.
* alpha-D-Glucose 6-phosphate <=> beta-D-Glucose 6-phosphate (R02739, EC 5.1.3.15, 5.3.1.9). Catalysed by glucose-6-phosphate 1-epimerase: EV46_11285; glucose-6-phosphate isomerase: pgi.
* alpha-D-Glucose 6-phosphate <=> beta-D-Fructose 6-phosphate (R02740, EC 5.3.1.9). Catalysed by glucose-6-phosphate isomerase: pgi.
* Pyruvate <=> Phosphoenolpyruvate. ATP + Pyruvate + H2O <=> AMP + Phosphoenolpyruvate + Orthophosphate (R00199, EC 2.7.9.2). Catalysed by pyruvate, water dikinase: EV46_08870.
* Acetate => Acetyl-CoA. ATP + Acetate + CoA <=> AMP + Diphosphate + Acetyl-CoA (R00235, EC 6.2.1.1). Catalysed by acetyl-CoA synthetase: EV46_03565.
* Acetaldehyde <=> Acetate. Acetaldehyde + NADP+ + H2O <=> Acetate + NADPH + H+ (R00711, EC 1.2.1.-). Catalysed by aldehyde dehydrogenase: EV46_00485.
* Ethanol <=> Acetaldehyde. Ethanol + NADP+ <=> Acetaldehyde + NADPH + H+ (R00746, EC 1.1.1.2). Catalysed by alcohol/geraniol dehydrogenase (NADP+): EV46_15845; alcohol dehydrogenase (NADP+): EV46_19370.
* Ethanol <=> Acetaldehyde. Ethanol + NAD+ <=> Acetaldehyde + NADH + H+ (R00754, EC 1.1.1.1). Catalysed by S-(hydroxymethyl)glutathione dehydrogenase / alcohol dehydrogenase: EV46_13260; acetaldehyde dehydrogenase / alcohol dehydrogenase: EV46_11185.
* D-Glucose 1-phosphate => alpha-D-Glucose. D-Glucose 1-phosphate + H2O <=> alpha-D-Glucose + Orthophosphate (R00947, EC 3.1.3.10). Catalysed by glucose-1-phosphatase: EV46_00170.
* D-Glucose 1-phosphate <=> alpha-D-Glucose 6-phosphate (R00959, EC 5.4.2.2). Catalysed by phosphoglucomutase: EV46_06755.
* D-Glucose => alpha-D-Glucose 6-phosphate. Protein N(pi)-phospho-L-histidine + D-Glucose <=> Protein histidine + alpha-D-Glucose 6-phosphate (R02738, EC 2.7.1.199). Catalysed by sugar PTS system EIIA component: EV46_04105; glucose PTS system EIICB or EIICBA component: EV46_08650; maltose/glucose PTS system EIICB component: EV46_15985.
* Salicin => Salicin 6-phosphate. Protein N(pi)-phospho-L-histidine + Salicin <=> Protein histidine + Salicin 6-phosphate (R04394, EC 2.7.1.-). Catalysed by beta-glucoside (arbutin/salicin/cellobiose) PTS system EIICB component: EV46_10360; sugar PTS system EIIA component: EV46_04105.
* Salicin 6-phosphate => beta-D-Glucose 6-phosphate. Salicin 6-phosphate + H2O <=> Salicyl alcohol + beta-D-Glucose 6-phosphate (R05134, EC 3.2.1.86). Catalysed by 6-phospho-beta-glucosidase: EV46_02900, EV46_03940, EV46_07345, EV46_08970, EV46_10365, EV46_18100, EV46_21840, EV46_21940, EV46_22085.
* Arbutin => Arbutin 6-phosphate. Protein N(pi)-phospho-L-histidine + Arbutin <=> Protein histidine + Arbutin 6-phosphate (R05132, EC 2.7.1.-). Catalysed by beta-glucoside (arbutin/salicin/cellobiose) PTS system EIICB component: EV46_10360; sugar PTS system EIIA component: EV46_04105.
* Arbutin 6-phosphate => beta-D-Glucose 6-phosphate. Arbutin 6-phosphate + H2O <=> Hydroquinone + beta-D-Glucose 6-phosphate (R05133, EC 3.2.1.86). Catalysed by 6-phospho-beta-glucosidase: EV46_02900, EV46_03940, EV46_07345, EV46_08970, EV46_10365, EV46_18100, EV46_21840, EV46_21940, EV46_22085.

## Compounds on the reference map, across all species
Pyruvate; Acetyl-CoA; D-Glucose; Acetate; Oxaloacetate; Thiamin diphosphate; Phosphoenolpyruvate; Acetaldehyde; D-Fructose 6-phosphate; D-Glucose 1-phosphate; Glycerone phosphate; D-Glyceraldehyde 3-phosphate; (S)-Lactate; 3-Phospho-D-glycerate; beta-D-Glucose; 3-Phospho-D-glyceroyl phosphate; alpha-D-Glucose; D-Fructose 1,6-bisphosphate; Ethanol; 2-Phospho-D-glycerate; alpha-D-Glucose 6-phosphate; 2,3-Bisphospho-D-glycerate; beta-D-Glucose 6-phosphate; Salicin; 2-(alpha-Hydroxyethyl)thiamine diphosphate; Arbutin; Arbutin 6-phosphate; Salicin 6-phosphate; Enzyme N6-(lipoyl)lysine; Enzyme N6-(dihydrolipoyl)lysine; [Dihydrolipoyllysine-residue acetyltransferase] S-acetyldihydrolipoyllysine

Name of this pathway: Glycolysis / Gluconeogenesis - Pectobacterium atrosepticum JG10-08
KEGG pathway patr00010
Class: Metabolism > Carbohydrate metabolism

Glycolysis is the process of converting glucose into pyruvate and generating small amounts of ATP (energy) and NADH (reducing power). It is a central pathway that produces important precursor metabolites: six-carbon compounds of glucose-6P and fructose-6P and three-carbon compounds of glycerone-P, glyceraldehyde-3P, glycerate-3P, phosphoenolpyruvate, and pyruvate. Acetyl-CoA, another important precursor metabolite, is produced by oxidative decarboxylation of pyruvate. When the enzyme genes of this pathway are examined in completely sequenced genomes, the reaction steps of three-carbon compounds from glycerone-P to pyruvate form a conserved core module, which is found in almost all organisms and which sometimes contains operon structures in bacterial genomes. Gluconeogenesis is a synthesis pathway of glucose from noncarbohydrate precursors. It is essentially a reversal of glycolysis with minor variations of alternative paths.

## Modules complete in this genome
* Glycolysis, core module involving three-carbon compounds (M00002)
* Gluconeogenesis, oxaloacetate => fructose-6P (M00003)
* Glycolysis (Embden-Meyerhof pathway), glucose => pyruvate (M00001)
* Pyruvate oxidation, pyruvate => acetyl-CoA (M00307)

## Related pathways
* Citrate cycle (TCA cycle); Pentose phosphate pathway; Starch and sucrose metabolism; Pyruvate metabolism; Propanoate metabolism; Carbon fixation by Calvin cycle
